# alpha-Linolenic acid metabolism - Streptomyces fagopyri
KEGG pathway sfy00592
Organism: Streptomyces fagopyri (Prokaryotes > Bacteria > Actinomycetota > Streptomyces)
Genes are placed on KEGG's reference pathway by orthology. The organism may not use every step.
Only part of this genome's gene assignments is listed here.
Class: Metabolism > Lipid metabolism

[Reactions]
3-Oxo-OPC8-CoA => OPC6-CoA. OPC6-CoA + Acetyl-CoA <=> CoA + 3-Oxo-OPC8-CoA (R07891, EC 2.3.1.16). Catalysed by acetyl-CoA acyltransferase: GFH48_28325.
3-Oxo-OPC6-CoA => OPC4-CoA. OPC4-CoA + Acetyl-CoA <=> CoA + 3-Oxo-OPC6-CoA (R07895, EC 2.3.1.16). Catalysed by acetyl-CoA acyltransferase: GFH48_28325.
3-Oxo-OPC4-CoA => (+)-7-Isojasmonic acid CoA. (+)-7-Isojasmonic acid CoA + Acetyl-CoA <=> CoA + 3-Oxo-OPC4-CoA (R07899, EC 2.3.1.16). Catalysed by acetyl-CoA acyltransferase: GFH48_28325.
